# Amino sugar and nucleotide sugar metabolism - Methanobacterium formicicum BRM9
KEGG pathway mfc00520
Organism: Methanobacterium formicicum BRM9 (Prokaryotes > Archaea > Methanobacteriota > Methanobacterium)
Derived from the reference map by orthology, which does not show that the pathway is active here.
Class: Metabolism > Glycan biosynthesis and metabolism

UDP-GlcNAc biosynthesis, prokaryotes, Fru-6P => UDP-GlcNAc (module M00909, complete in this genome)
Step 1: D-Fructose 6-phosphate => D-Glucosamine 6-phosphate. L-Glutamine + D-Fructose 6-phosphate <=> L-Glutamate + D-Glucosamine 6-phosphate (R00768, EC 2.6.1.16). Catalysed by glutamine---fructose-6-phosphate transaminase (isomerizing): BRM9_1516, glmS (BRM9_1612).
Step 2: D-Glucosamine 6-phosphate <=> alpha-D-Glucosamine 1-phosphate. alpha-D-Glucosamine 1-phosphate <=> D-Glucosamine 6-phosphate (R02060, EC 5.4.2.10). Catalysed by phosphoglucosamine mutase: glmM1 (BRM9_1855).
Step 3: alpha-D-Glucosamine 1-phosphate => N-Acetyl-alpha-D-glucosamine 1-phosphate. Acetyl-CoA + alpha-D-Glucosamine 1-phosphate <=> CoA + N-Acetyl-alpha-D-glucosamine 1-phosphate (R05332, EC 2.3.1.157). Catalysed by UDP-N-acetylglucosamine diphosphorylase / glucose-1-phosphate thymidylyltransferase / UDP-N-acetylgalactosamine diphosphorylase / glucosamine-1-phosphate N-acetyltransferase / galactosamine-1-phosphate N-acetyltransferase: glmU (BRM9_1856).
Step 4: N-Acetyl-alpha-D-glucosamine 1-phosphate => UDP-N-acetyl-alpha-D-glucosamine. UTP + N-Acetyl-alpha-D-glucosamine 1-phosphate <=> Diphosphate + UDP-N-acetyl-alpha-D-glucosamine (R00416, EC 2.7.7.23). Catalysed by UDP-N-acetylglucosamine diphosphorylase / glucose-1-phosphate thymidylyltransferase / UDP-N-acetylgalactosamine diphosphorylase / glucosamine-1-phosphate N-acetyltransferase / galactosamine-1-phosphate N-acetyltransferase: glmU.

UDP-GalNAc biosynthesis, Fru-6P => UDP-GalNAc (module M01002, partly present)
Step 1: D-Fructose 6-phosphate => D-Glucosamine 6-phosphate. Reaction R00768 (BRM9_1516, glmS), as in step 1 of module M00909.
Step 2: D-Glucosamine 6-phosphate <=> D-Galactosamine 6-phosphate. Reaction R12220. No gene is listed for this step.
Step 3: D-Galactosamine 6-phosphate <=> alpha-D-Galactosamine 1-phosphate. Reaction R12221. No gene is listed for this step.
Step 4: alpha-D-Galactosamine 1-phosphate => N-Acetyl-alpha-D-galactosamine 1-phosphate. Acetyl-CoA + alpha-D-Galactosamine 1-phosphate <=> CoA + N-Acetyl-alpha-D-galactosamine 1-phosphate (R12242, EC 2.3.1.276). Catalysed by UDP-N-acetylglucosamine diphosphorylase / glucose-1-phosphate thymidylyltransferase / UDP-N-acetylgalactosamine diphosphorylase / glucosamine-1-phosphate N-acetyltransferase / galactosamine-1-phosphate N-acetyltransferase: glmU.
Step 5: N-Acetyl-alpha-D-galactosamine 1-phosphate <=> UDP-N-acetyl-D-galactosamine. UTP + N-Acetyl-alpha-D-galactosamine 1-phosphate <=> Diphosphate + UDP-N-acetyl-D-galactosamine (R10183, EC 2.7.7.83). Catalysed by UDP-N-acetylglucosamine diphosphorylase / glucose-1-phosphate thymidylyltransferase / UDP-N-acetylgalactosamine diphosphorylase / glucosamine-1-phosphate N-acetyltransferase / galactosamine-1-phosphate N-acetyltransferase: glmU.

UDP-Glc biosynthesis, Glc => UDP-Glc (module M00549, partly present)
Step 1: alpha-D-Glucose => alpha-D-Glucose 6-phosphate. Reaction R01786 or R02189. No gene is listed for this step.
Step 2: alpha-D-Glucose 6-phosphate <=> D-Glucose 1-phosphate. D-Glucose 1-phosphate <=> alpha-D-Glucose 6-phosphate (R00959, EC 5.4.2.2). Catalysed by phosphomannomutase / phosphoglucomutase: glmM2 (BRM9_2132).
Step 3: D-Glucose 1-phosphate <=> UDP-glucose. UTP + D-Glucose 1-phosphate <=> Diphosphate + UDP-glucose (R00289, EC 2.7.7.9). Catalysed by UTP--glucose-1-phosphate uridylyltransferase: galU (BRM9_1969).

Further reactions
* UDP-glucose => UDP-glucuronate. UDP-glucose + H2O + 2 NAD+ <=> UDP-glucuronate + 2 NADH + 2 H+ (R00286, EC 1.1.1.22). Catalysed by UDPglucose 6-dehydrogenase: BRM9_0683.
* D-Mannose 6-phosphate <=> D-Mannose 1-phosphate (R01818, EC 5.4.2.8). Catalysed by phosphomannomutase / phosphoglucomutase: glmM2.
* UDP-glucose <=> UDP-alpha-D-galactose (R00291, EC 5.1.3.2). Catalysed by UDP-glucose 4-epimerase: BRM9_1313, galE (BRM9_1970).
* UDP-N-acetyl-alpha-D-glucosamine <=> UDP-N-acetyl-D-galactosamine (R00418, EC 5.1.3.7). Catalysed by UDP-N-acetylglucosamine/UDP-N-acetyl-alpha-D-glucosaminouronate 4-epimerase: BRM9_1313.
* UDP-N-acetyl-alpha-D-glucosamine <=> UDP-N-acetyl-D-mannosamine (R00420, EC 5.1.3.14). Catalysed by UDP-N-acetylglucosamine 2-epimerase (non-hydrolysing): BRM9_1507.
* D-Glucose 1-phosphate => dTDP-glucose. dTTP + D-Glucose 1-phosphate <=> Diphosphate + dTDP-glucose (R02328, EC 2.7.7.24). Catalysed by UDP-N-acetylglucosamine diphosphorylase / glucose-1-phosphate thymidylyltransferase / UDP-N-acetylgalactosamine diphosphorylase / glucosamine-1-phosphate N-acetyltransferase / galactosamine-1-phosphate N-acetyltransferase: glmU.

Other genes on the map
* BRM9_1506: UDP-N-acetyl-D-mannosaminuronate dehydrogenase [K02472; EC 1.1.1.336]
* BRM9_0458: nucleotide sugar dehydrogenase [K13015; EC 1.1.1.136]
* BRM9_0459: oxidoreductase GFO/IDH/MOCA family/hexapeptide repeat-containing acetyltransferase [K13018; EC 2.3.1.201]
* BRM9_1315: NAD-dependent epimerase/dehydratase [K01711; EC 4.2.1.47]
* BRM9_0991: NAD-dependent epimerase/dehydratase [K01711; EC 4.2.1.47]

Modules complete in this genome
* UDP-GlcNAc biosynthesis, prokaryotes, Fru-6P => UDP-GlcNAc (M00909)
